Other types of O-glycan biosynthesis in Drosophila pseudoobscura pseudoobscura
Subsystem of Path2Models BMID000000141354, a genome-scale metabolic model of Drosophila pseudoobscura pseudoobscura. It holds 10 reactions and 11 genes.
The model assigns no subsystems; reactions are grouped by the KEGG pathway of their KEGG reaction, so a group may be only a fragment of its pathway. Arrows are two-way because the pipeline did not curate directions.

reaction | equation | compartment | EC | gene rule | PMID
UDPgalactose:procollagen-5-hydroxy-L-lysine D-galactosyltransferase | H(+) + UDP + procollagen 5-(D-galactosyloxy)-L-lysine <-> UDP-alpha-D-galactose + a [procollagen]-5-hydroxy-L-lysine | intracellular | 2.4.1.50 | Dpse_GA16561 | -
CMP-N-acetylneuraminate:beta-D-galactosyl-(1->4)-N-acetyl-D-glucosaminyl-glycoprotein alpha-(2->3)-N-acetylneuraminyltransferase | CMP-N-acetyl-beta-neuraminate + MNXM7897 <-> MNXM13321 + CMP | intracellular | 2.4.99.6 | Dpse_GA18492 | -
CMP-N-acetylneuraminate:beta-D-galactosyl-(1->4)-N-acetyl-beta-D-glucosamine alpha-(2->6)-N-acetylneuraminyltransferase | CMP-N-acetyl-beta-neuraminate + MNXM7897 <-> MNXM13330 + CMP | intracellular | 2.4.99.1 | Dpse_GA18492 | -
UDP-D-GlcNAc:O-L-fucosylpeptide 3-beta-N-acetyl-D-glucosaminyltransferase | UDP + MNXM9275 <-> UDP-N-acetyl-alpha-D-glucosamine(2-) + MNXM7901 | intracellular | 2.4.1.222 | Dpse_GA10411 | -
MNXR61099_i | UDP-D-glucose(2-) + MNXM7901 <-> MNXM13367 + UDP | intracellular | 2.4.1.- | Dpse_GA21549 | -
GDP-beta-L-fucose:polypeptide O-alpha-L-fucosyltransferase | GDP-beta-L-fucose(2-) + Protein serine <-> GDP(2-) + MNXM7901 | intracellular | 2.4.1.221 | Dpse_GA11584 or Dpse_GA13247 | -
MNXR61094_i | UDP-N-acetyl-alpha-D-glucosamine(2-) + Protein serine <-> MNXM13377 + UDP | intracellular | 2.4.1.- | Dpse_GA29107 | -
MNXR61098_i | UDP + MNXM9307 <-> UDP-D-glucose(2-) + Protein serine | intracellular | 2.4.1.- | Dpse_GA16050 | -
MNXR48822_i | Dolichyl phosphate D-mannose + Protein serine <-> MNXM7893 + Dolichyl phosphate | intracellular | 2.4.1.109 | Dpse_GA11548 or Dpse_GA19350 | -
MNXR61084_i | UDP-alpha-D-xylose + MNXM9307 <-> MNXM13349 + UDP | intracellular | 2.4.2.- | Dpse_GA22542 | -